Organism: Phyllobacterium bourgognense. Proteins placed by automatic annotation (unreviewed entries).

Sub-pathway: 5-aminolevulinate from glycine
Step 1 of 1: 5-aminolevulinate synthase (EC 2.3.1.37). Genes: C7476_101323 (A0A368Z8S6)
  succinyl-CoA + glycine + H(+) = 5-aminolevulinate + CO2 + CoA [RHEA:12921]

Sub-pathway: coproporphyrinogen-III from 5-aminolevulinate
Step 1 of 4: porphobilinogen synthase (EC 4.2.1.24). Genes: C7476_103201 (A0A368Z0A9)
  2 5-aminolevulinate = porphobilinogen + 2 H2O + H(+) [RHEA:24064]
Step 2 of 4: hydroxymethylbilane synthase (EC 2.5.1.61). Genes: hemC (C7476_10449, A0A368YZ92)
  4 porphobilinogen + H2O = hydroxymethylbilane + 4 NH4(+) [RHEA:13185]
Step 3 of 4: uroporphyrinogen-III synthase (EC 4.2.1.75). Genes: C7476_10448 (A0A368YYH4)
  hydroxymethylbilane = uroporphyrinogen III + H2O [RHEA:18965]
Step 4 of 4: uroporphyrinogen decarboxylase (EC 4.1.1.37). Genes: hemE (C7476_104156, A0A368YW11)
  uroporphyrinogen III + 4 H(+) = coproporphyrinogen III + 4 CO2 [RHEA:19865]

Sub-pathway: protoporphyrin-IX from protoporphyrinogen-IX
Step 1 of 1. Genes: C7476_104155 (A0A368YW25)
  protoporphyrinogen IX + 3 A = protoporphyrin IX + 3 AH2 [RHEA:62000]

Pathway: protoporphyrin-IX biosynthesis (porphyrin-containing compound metabolism) in Phyllobacterium bourgognense.
